# Amino acid metabolism > degradation > branched-chain amino acid > acyl-CoA dehydrogenase oxidation > ETF electron transfer flavoprotein heterodimer

Organism: Asparagus officinalis
Source: MapMan bin assignment (PLAZA 5.0)

Amino acid metabolism > degradation > branched-chain amino acid > acyl-CoA dehydrogenase oxidation > ETF electron transfer flavoprotein heterodimer > subunit alpha (1):
evm.TU.AsparagusV1_08.3148.V1.1

Identifier: 4.2.7.8.1
Parent bin: Amino acid metabolism > degradation > branched-chain amino acid > acyl-CoA dehydrogenase oxidation
Child terms with annotated genes: Amino acid metabolism > degradation > branched-chain amino acid > acyl-CoA dehydrogenase oxidation > ETF electron transfer flavoprotein heterodimer > subunit alpha (1)
